Alternate Carbon Metabolism in Sulfurivirga caldicuralii DSM 17737
Subsystem of EMBL GEMs Sulfurivirga caldicuralii DSM 17737, a genome-scale metabolic model of Sulfurivirga caldicuralii DSM 17737. It holds 21 reactions and 21 genes.
The model file names no subsystems; reactions are grouped by the subsystem or pathway that their identifiers have in BiGG, VMH, KEGG or MetaCyc, so a group may be only a fragment of its pathway.

- (S)-Propane-1,2-diol [extracellular space] ⇌ (S)-Propane-1,2-diol [cytosol]. S-Propane-1,2-diol facilitated transport, no gene assigned.
- H+ + L-Lactaldehyde + NADH ⇌ (S)-Propane-1,2-diol + NAD+ in the cytosol. Lacaldehyde reductase (S-propane-1,2-diol forming) (EC 1.1.1.77), encoded by WP_074201819.1.
- D-Ribulose 5-phosphate ⇌ D-Arabinose 5-phosphate in the cytosol. Arabinose-5-phosphate isomerase (EC 5.3.1.13), encoded by WP_074200664.1.
- N-acetylmuramate 6-phosphate + H2O → N-Acetyl-D-glucosamine 6-phosphate + D-Lactate in the cytosol. N-acetylmuramate 6-phosphate hydrolase (EC 4.2.1.126), no gene assigned.
- N-Acetylneuraminate → N-Acetyl-D-mannosamine + Pyruvate in the cytosol. N-Acetylneuraminate lyase (EC 4.1.3.3), no gene assigned.
- Allantoate + 2 H+ + 2 H2O → CO2 + 2 Ammonium + (-)-Ureidoglycolate in the cytosol. Allantoate amidohydrolase (EC 3.5.3.9), no gene assigned.
- D Arabinose ⇌ D-Ribulose in the cytosol. L-fucose isomerase (EC 5.3.1.3), encoded by WP_074201527.1.
- H2O + Cyclic diguanosine monophosphate → H+ + 5-Phosphoguanylyl(3->5)guanosine in the cytosol. 3,5-cyclic-nucleotide phosphodiesterase, encoded by WP_074200448.1 or WP_074200515.1 or WP_074200525.1 or WP_074201037.1 or WP_074201220.1 or WP_084188306.1.
- Cytidine + H2O → Cytosine + D-Ribose in the cytosol. Cytidine hydrolase (EC 3.2.2.8), no gene assigned.
- ATP + D-Ribose → ADP + H+ + Alpha-D-Ribose 5-phosphate in the cytosol. Ribokinase (EC 2.7.1.15), encoded by WP_074201359.1.
- Glycerol 3-phosphate + NADP+ ⇌ Dihydroxyacetone phosphate + H+ + NADPH in the cytosol. Glycerol-3-phosphate dehydrogenase (NADP) (EC 1.1.1.94), encoded by WP_074201979.1.
- ATP + D-Fructose → ADP + D-Fructose 6-phosphate + H+ in the cytosol. Hexokinase (D-fructose:ATP) (EC 2.7.1.4), encoded by WP_074200868.1.
- D-Mannose 6-phosphate ⇌ D-Fructose 6-phosphate in the cytosol. Mannose-6-phosphate isomerase (EC 5.3.1.8), encoded by WP_074200907.1.
- H2O + L-Lactaldehyde + NAD+ → 2 H+ + L-Lactate + NADH in the cytosol. Lactaldehyde dehydrogenase (EC 1.2.1.22), no gene assigned.
- 2-Methylcitrate → Cis-2-Methylaconitate + H2O in the cytosol. 2-methylcitrate dehydratase (EC 4.2.1.79), no gene assigned.
- Cis-2-Methylaconitate + H2O ⇌ Methylisocitrate in the cytosol. 2-methylisocitrate dehydratase (EC 4.2.1.99), encoded by WP_074201305.1.
- 2-Phosphoglycolate + H2O → Glycolate + Phosphate in the cytosol. Phosphoglycolate phosphatase (EC 3.1.3.18), encoded by WP_074201320.1 or WP_074201761.1.
- D-Glucose 1-phosphate ⇌ D-Glucose 6-phosphate in the cytosol. Phosphoglucomutase (EC 5.4.2.5), encoded by WP_074201975.1.
- D-Mannose 1-phosphate ⇌ D-Mannose 6-phosphate in the cytosol. Phosphomannomutase (EC 5.4.2.8), encoded by WP_074200627.1 or WP_074200907.1.
- 2-Hydroxy-3-oxopropanoate + H+ + NADH ⇌ (R)-Glycerate + NAD+ in the cytosol. Tartronate semialdehyde reductase (EC 1.1.1.60), no gene assigned.
- UDPglucose ⇌ UDPgalactose in the cytosol. UDPglucose 4-epimerase (EC 5.1.3.2), encoded by WP_074200903.1 or WP_074201520.1 or WP_074201915.1.

Genes: WP_074200664.1, WP_074201527.1, WP_074200448.1, WP_074200515.1, WP_074200525.1, WP_074201037.1, WP_074201220.1, WP_084188306.1, WP_074201979.1, WP_074200868.1, WP_074201819.1, WP_074200907.1, WP_074201305.1, WP_074201320.1, WP_074201761.1, WP_074201975.1, WP_074200627.1, WP_074201359.1, WP_074200903.1, WP_074201520.1, WP_074201915.1